A KEGG organism pathway
Organism: Arachnia rubra (Prokaryotes > Bacteria > Actinomycetota > Arachnia)
Genes are placed on KEGG's reference pathway by orthology. The organism may not use every step.

[Reaction sequence 1 (genes listed for only part of it)]
1) Acetyl-CoA <=> Malonyl-CoA. ATP + Acetyl-CoA + HCO3- <=> ADP + Orthophosphate + Malonyl-CoA (R00742, EC 6.4.1.2). Catalysed by acetyl-CoA/propionyl-CoA/long-chain acyl-CoA carboxylase, biotin carboxylase, biotin carboxyl carrier protein: J5A65_10325.
2) Malonyl-CoA => Malonyl-[acyl-carrier protein]. Malonyl-CoA + Acyl-carrier protein <=> CoA + Malonyl-[acyl-carrier protein] (R01626, EC 2.3.1.39). Catalysed by [acyl-carrier-protein] S-malonyltransferase: J5A65_08025.
3) From the substrate of step 1: Acetyl-CoA => Acetyl-[acyl-carrier protein]. Reaction R01624. No gene is listed for this step.
4) Acetyl-[acyl-carrier protein] + Malonyl-[acyl-carrier protein] => Acetoacetyl-[acp]. Acetyl-[acyl-carrier protein] + Malonyl-[acyl-carrier protein] <=> Acetoacetyl-[acp] + CO2 + Acyl-carrier protein (R04355, EC 2.3.1.179). Catalysed by 3-oxoacyl-[acyl-carrier-protein] synthase II: J5A65_08040.
- Alternative to steps 3-4: Acetyl-CoA + Malonyl-[acyl-carrier protein] => Acetoacetyl-[acp]. Acetyl-CoA + Malonyl-[acyl-carrier protein] <=> Acetoacetyl-[acp] + CoA + CO2 (R10707, EC 2.3.1.180). Catalysed by 3-oxoacyl-[acyl-carrier-protein] synthase III: J5A65_08030.

[Further reactions]
- Acetoacetyl-[acp] <=> (3R)-3-Hydroxybutanoyl-[acyl-carrier protein]. (3R)-3-Hydroxybutanoyl-[acyl-carrier protein] + NADP+ <=> Acetoacetyl-[acp] + NADPH + H+ (R04533, EC 1.1.1.100). Catalysed by 3-oxoacyl-[acyl-carrier protein] reductase: fabG (J5A65_09790).
- Butyryl-[acp] + Malonyl-[acyl-carrier protein] => 3-Oxohexanoyl-[acp]. Butyryl-[acp] + Malonyl-[acyl-carrier protein] <=> 3-Oxohexanoyl-[acp] + CO2 + Acyl-carrier protein (R04952, EC 2.3.1.179). Catalysed by 3-oxoacyl-[acyl-carrier-protein] synthase II: J5A65_08040.
- 3-Oxohexanoyl-[acp] <=> (3R)-3-Hydroxyhexanoyl-[acyl-carrier protein]. (3R)-3-Hydroxyhexanoyl-[acyl-carrier protein] + NADP+ <=> 3-Oxohexanoyl-[acp] + NADPH + H+ (R04953, EC 1.1.1.100). Catalysed by 3-oxoacyl-[acyl-carrier protein] reductase: fabG.
- Hexanoyl-[acp] + Malonyl-[acyl-carrier protein] => 3-Oxooctanoyl-[acp]. Hexanoyl-[acp] + Malonyl-[acyl-carrier protein] <=> 3-Oxooctanoyl-[acp] + CO2 + Acyl-carrier protein (R04957, EC 2.3.1.179). Catalysed by 3-oxoacyl-[acyl-carrier-protein] synthase II: J5A65_08040.
- 3-Oxooctanoyl-[acp] <=> (3R)-3-Hydroxyoctanoyl-[acyl-carrier protein]. (3R)-3-Hydroxyoctanoyl-[acyl-carrier protein] + NADP+ <=> 3-Oxooctanoyl-[acp] + NADPH + H+ (R04536, EC 1.1.1.100). Catalysed by 3-oxoacyl-[acyl-carrier protein] reductase: fabG.
- Octanoyl-[acp] + Malonyl-[acyl-carrier protein] => 3-Oxodecanoyl-[acp]. Octanoyl-[acp] + Malonyl-[acyl-carrier protein] <=> 3-Oxodecanoyl-[acp] + CO2 + Acyl-carrier protein (R04960, EC 2.3.1.179). Catalysed by 3-oxoacyl-[acyl-carrier-protein] synthase II: J5A65_08040.
- 3-Oxodecanoyl-[acp] <=> (3R)-3-Hydroxydecanoyl-[acyl-carrier protein]. (3R)-3-Hydroxydecanoyl-[acyl-carrier protein] + NADP+ <=> 3-Oxodecanoyl-[acp] + NADPH (R04534, EC 1.1.1.100). Catalysed by 3-oxoacyl-[acyl-carrier protein] reductase: fabG.
- Decanoyl-[acp] + Malonyl-[acyl-carrier protein] => 3-Oxododecanoyl-[acp]. Decanoyl-[acp] + Malonyl-[acyl-carrier protein] <=> 3-Oxododecanoyl-[acp] + CO2 + Acyl-carrier protein (R04963, EC 2.3.1.179). Catalysed by 3-oxoacyl-[acyl-carrier-protein] synthase II: J5A65_08040.
- 3-Oxododecanoyl-[acp] <=> (3R)-3-Hydroxydodecanoyl-[acyl-carrier protein]. (3R)-3-Hydroxydodecanoyl-[acyl-carrier protein] + NADP+ <=> 3-Oxododecanoyl-[acp] + NADPH + H+ (R04964, EC 1.1.1.100). Catalysed by 3-oxoacyl-[acyl-carrier protein] reductase: fabG.
- Dodecanoyl-[acyl-carrier protein] + Malonyl-[acyl-carrier protein] => 3-Oxotetradecanoyl-[acp]. Dodecanoyl-[acyl-carrier protein] + Malonyl-[acyl-carrier protein] <=> 3-Oxotetradecanoyl-[acp] + CO2 + Acyl-carrier protein (R04726, EC 2.3.1.179). Catalysed by 3-oxoacyl-[acyl-carrier-protein] synthase II: J5A65_08040.
- 3-Oxotetradecanoyl-[acp] <=> (3R)-3-Hydroxytetradecanoyl-[acyl-carrier protein]. (3R)-3-Hydroxytetradecanoyl-[acyl-carrier protein] + NADP+ <=> 3-Oxotetradecanoyl-[acp] + NADPH + H+ (R04566, EC 1.1.1.100). Catalysed by 3-oxoacyl-[acyl-carrier protein] reductase: fabG.
- Tetradecanoyl-[acp] + Malonyl-[acyl-carrier protein] => 3-Oxohexadecanoyl-[acp]. Tetradecanoyl-[acp] + Malonyl-[acyl-carrier protein] <=> 3-Oxohexadecanoyl-[acp] + CO2 + Acyl-carrier protein (R04968, EC 2.3.1.179). Catalysed by 3-oxoacyl-[acyl-carrier-protein] synthase II: J5A65_08040.
- 3-Oxohexadecanoyl-[acp] <=> (3R)-3-Hydroxypalmitoyl-[acyl-carrier protein]. (3R)-3-Hydroxypalmitoyl-[acyl-carrier protein] + NADP+ <=> 3-Oxohexadecanoyl-[acp] + NADPH + H+ (R04543, EC 1.1.1.100). Catalysed by 3-oxoacyl-[acyl-carrier protein] reductase: fabG.
- Hexadecanoic acid => Palmitoyl-CoA. ATP + Hexadecanoic acid + CoA <=> AMP + Palmitoyl-CoA + Diphosphate (R01280, EC 6.2.1.3). Catalysed by long-chain-fatty-acid---CoA ligase: J5A65_04145, J5A65_06265.
- Acyl-[acyl-carrier protein] + Malonyl-[acyl-carrier protein] => 3-Oxoacyl-[acyl-carrier protein]. Acyl-[acyl-carrier protein] + Malonyl-[acyl-carrier protein] <=> 3-Oxoacyl-[acyl-carrier protein] + CO2 + Acyl-carrier protein (R02768, EC 2.3.1.179). Catalysed by 3-oxoacyl-[acyl-carrier-protein] synthase II: J5A65_08040.
- 3-Oxoacyl-[acyl-carrier protein] <=> (3R)-3-Hydroxyacyl-[acyl-carrier protein]. (3R)-3-Hydroxyacyl-[acyl-carrier protein] + NADP+ <=> 3-Oxoacyl-[acyl-carrier protein] + NADPH + H+ (R02767, EC 1.1.1.100). Catalysed by 3-oxoacyl-[acyl-carrier protein] reductase: fabG.
- Hexadecanoyl-[acp] + Malonyl-[acyl-carrier protein] => 3-Oxostearoyl-[acp]. Hexadecanoyl-[acp] + Malonyl-[acyl-carrier protein] <=> 3-Oxostearoyl-[acp] + Acyl-carrier protein + CO2 (R07762, EC 2.3.1.179). Catalysed by 3-oxoacyl-[acyl-carrier-protein] synthase II: J5A65_08040.
- 3-Oxostearoyl-[acp] <=> (3R)-3-Hydroxyoctadecanoyl-[acyl-carrier protein]. 3-Oxostearoyl-[acp] + NADPH + H+ <=> (3R)-3-Hydroxyoctadecanoyl-[acyl-carrier protein] + NADP+ (R07763, EC 1.1.1.100). Catalysed by 3-oxoacyl-[acyl-carrier protein] reductase: fabG.
- Long-chain fatty acid => Long-chain acyl-CoA. ATP + Long-chain fatty acid + CoA <=> AMP + Diphosphate + Long-chain acyl-CoA (R00390, EC 6.2.1.3). Catalysed by long-chain-fatty-acid---CoA ligase: J5A65_04145, J5A65_06265.

[Other genes on the map]
- J5A65_08035: acyl carrier protein [K02078]

Name of this pathway: Fatty acid biosynthesis - Arachnia rubra
KEGG pathway arub00061
Class: Metabolism > Lipid metabolism

[Modules complete in this genome]
- beta-Oxidation, acyl-CoA synthesis (M00086)
